Organism: Microbacterium saperdae. Proteins placed by automatic annotation (unreviewed entries).

Sub-pathway: (S)-dihydroorotate from bicarbonate
Step 1 of 3: carbamoyl-phosphate synthase (glutamine-hydrolyzing) (EC 6.3.5.5); glutaminase (EC 3.5.1.2). Genes: carA (FB560_1742, A0A543BMM7)
  hydrogencarbonate + L-glutamine + 2 ATP + H2O = carbamoyl phosphate + L-glutamate + 2 ADP + phosphate + 2 H(+) [RHEA:18633]
  L-glutamine + H2O = L-glutamate + NH4(+) [RHEA:15889]
Step 1 of 3: carbamoyl-phosphate synthase (glutamine-hydrolyzing) (EC 6.3.5.5); carbamoyl-phosphate synthase (ammonia) (EC 6.3.4.16). Genes: carB (FB560_1743, A0A543BMQ4)
  hydrogencarbonate + L-glutamine + 2 ATP + H2O = carbamoyl phosphate + L-glutamate + 2 ADP + phosphate + 2 H(+) [RHEA:18633]
  hydrogencarbonate + NH4(+) + 2 ATP = carbamoyl phosphate + 2 ADP + phosphate + 2 H(+) [RHEA:18029]
Step 2 of 3: aspartate carbamoyltransferase (EC 2.1.3.2). Genes: pyrB (FB560_1739, A0A543BMN1)
  carbamoyl phosphate + L-aspartate = N-carbamoyl-L-aspartate + phosphate + H(+) [RHEA:20013]
Step 3 of 3: dihydroorotase (EC 3.5.2.3). Genes: pyrC (FB560_1740, A0A543BMV4)
  (S)-dihydroorotate + H2O = N-carbamoyl-L-aspartate + H(+) [RHEA:24296]

Sub-pathway: orotate from (S)-dihydroorotate (quinone route)
Step 1 of 1: dihydroorotate dehydrogenase (quinone) (EC 1.3.5.2). Genes: pyrD (FB560_1362, A0A543BLM5)
  (S)-dihydroorotate + a quinone = orotate + a quinol [RHEA:30187]

Sub-pathway: UMP from orotate
Step 1 of 2: orotate phosphoribosyltransferase (EC 2.4.2.10). Genes: pyrE (FB560_0009, A0A543BHU6)
  orotidine 5'-phosphate + diphosphate = orotate + 5-phospho-alpha-D-ribose 1-diphosphate [RHEA:10380]
Step 2 of 2: orotidine-5'-phosphate decarboxylase (EC 4.1.1.23). Genes: FB560_1744 (A0A543BMP9)
  orotidine 5'-phosphate + H(+) = UMP + CO2 [RHEA:11596]

Pathway: UMP biosynthesis via de novo pathway (pyrimidine metabolism) in Microbacterium saperdae.
